MapMan bin: Phytohormone action > signalling peptides > NCRP (non-cysteine-rich-peptide) category > CEP-peptide activity > CEP-precursor polypeptide
Species: Populus trichocarpa
Database: MapMan bin assignment (PLAZA 5.0)
Identifier: 11.10.1.3.1
Parent bin: Phytohormone action > signalling peptides > NCRP (non-cysteine-rich-peptide) category > CEP-peptide activity

Genes assigned to this bin (8):
- LOC112328231 (uncharacterized LOC112328231)
- LOC7474889 (precursor of CEP5)
- Potri.004G234800
- Potri.005G136700
- Potri.007G041400
- Potri.007G041500
- Potri.007G042000
- Potri.014G034500
